Organism: Chimaeribacter arupi. Proteins placed by automatic annotation (unreviewed entries).

Sub-pathway: D-alanine from L-alanine
Step 1 of 1: alanine racemase (EC 5.1.1.1). Genes: alr (CYR34_19040, A0A2N5EIH1), alr (CYR34_05015, A0A2N5ER74)
  L-alanine = D-alanine [RHEA:20249]

Pathway: D-alanine biosynthesis (amino-acid biosynthesis) in Chimaeribacter arupi.
